Organism: Rattus norvegicus

Receptors in cell-cell communication lists:
Il1r1 (Interleukin-1 receptor type 1): listed by ConnectomeDB2025; inferred from the human pair; PMID 2946959
Il1r2 (Interleukin-1 receptor type 2): listed by ConnectomeDB2025; inferred from the human pair; PMID 7878046
Il1rap (Interleukin-1 receptor accessory protein): listed by ConnectomeDB2025; inferred from the human pair; PMID 9820540

Ligand: Il1a
Protein name: Interleukin-1 alpha